Organism: Zoysia japonica ssp. nagirizaki
Source: MapMan bin assignment (PLAZA 5.0)

Genes assigned to this bin (1):
- Zjn_sc00007.1.g03900.1.sm.mkhc

MapMan bin: RNA processing > RNA modification > thiolation > CTU1-URM1 pathway > CTU1-CTU2 tRNA thiouridylase complex > component CTU1
Identifier: 16.5.5.1.4.1
Parent bin: RNA processing > RNA modification > thiolation > CTU1-URM1 pathway > CTU1-CTU2 tRNA thiouridylase complex
